Pentose phosphate pathway in Sciscionella marina DSM 45152
Subsystem of EMBL GEMs Sciscionella marina DSM 45152, a genome-scale metabolic model of Sciscionella marina DSM 45152. It holds 10 reactions and 17 genes.
The model file names no subsystems; reactions are grouped by the subsystem or pathway that their identifiers have in BiGG, VMH, KEGG or MetaCyc, so a group may be only a fragment of its pathway.

reaction | equation | compartment | EC | gene rule | PMID
Glucose 6-phosphate dehydrogenase | D-Glucose 6-phosphate + NADP+ ⇌ 6-phospho-D-glucono-1,5-lactone + H+ + NADPH | cytosol | 1.1.1.49 | WP_020497826.1 | -
6-phosphogluconolactonase | 6-phospho-D-glucono-1,5-lactone + H2O → 6-Phospho-D-gluconate + H+ | cytosol | 3.1.1.31 | WP_020497830.1 or WP_083934274.1 | -
6-phosphogluconate dehydratase | 6-Phospho-D-gluconate → 2-Dehydro-3-deoxy-D-gluconate 6-phosphate + H2O | cytosol | 4.2.1.12 | WP_020497725.1 or WP_083933485.1 | -
2-dehydro-3-deoxy-phosphogluconate aldolase | 2-Dehydro-3-deoxy-D-gluconate 6-phosphate → Glyceraldehyde 3-phosphate + Pyruvate | cytosol | 4.1.2.55 | WP_020498016.1 or WP_083934028.1 | -
Transaldolase | Glyceraldehyde 3-phosphate + Sedoheptulose 7-phosphate ⇌ D-Erythrose 4-phosphate + D-Fructose 6-phosphate | cytosol | 2.2.1.2 | WP_020497824.1 | -
Transketolase | D-Erythrose 4-phosphate + D-Xylulose 5-phosphate ⇌ D-Fructose 6-phosphate + Glyceraldehyde 3-phosphate | cytosol | 2.2.1.1 | WP_020497823.1 or WP_020500330.1 or (WP_020499060.1 and WP_020499061.1) | -
Transketolase | Alpha-D-Ribose 5-phosphate + D-Xylulose 5-phosphate ⇌ Glyceraldehyde 3-phosphate + Sedoheptulose 7-phosphate | cytosol | 2.2.1.1 | WP_020497823.1 or WP_020500330.1 or (WP_020499060.1 and WP_020499061.1) | -
Phosphogluconate dehydrogenase | 6-Phospho-D-gluconate + NADP+ → CO2 + NADPH + D-Ribulose 5-phosphate | cytosol | 1.1.1.44 | WP_020496793.1 or WP_020497196.1 | -
Ribulose 5-phosphate 3-epimerase | D-Ribulose 5-phosphate ⇌ D-Xylulose 5-phosphate | cytosol | 5.1.3.1 | WP_083933585.1 | -
Ribose-5-phosphate isomerase | Alpha-D-Ribose 5-phosphate ⇌ D-Ribulose 5-phosphate | cytosol | 5.3.1.6 | WP_020496277.1 or WP_020502582.1 | -